Thiamine diphosphate biosynthesis in Methanohalophilus portucalensis FDF-1

Class: Cofactor biosynthesis. Proteins placed by automatic annotation (unreviewed entries).

Sub-pathway: 4-methyl-5-(2-phosphoethyl)-thiazole from 5-(2-hydroxyethyl)-4-methylthiazole
Step 1 of 1: hydroxyethylthiazole kinase (EC 2.7.1.50). Genes: thiM (SAMN06264941_0026, A0A1L9C765)
  5-(2-hydroxyethyl)-4-methylthiazole + ATP = 4-methyl-5-(2-phosphooxyethyl)-thiazole + ADP + H(+) [RHEA:24212]

Sub-pathway: thiamine phosphate from 4-amino-2-methyl-5-diphosphomethylpyrimidine and 4-methyl-5-(2-phosphoethyl)-thiazole
Step 1 of 1: thiamine phosphate synthase (EC 2.5.1.3). Genes: thiE (SAMN06264941_0025, A0A1L9C6X8)
  2-[(2R,5Z)-2-carboxy-4-methylthiazol-5(2H)-ylidene]ethyl phosphate + 4-amino-2-methyl-5-(diphosphooxymethyl)pyrimidine + 2 H(+) = thiamine phosphate + CO2 + diphosphate [RHEA:47844]
  4-methyl-5-(2-phosphooxyethyl)-thiazole + 4-amino-2-methyl-5-(diphosphooxymethyl)pyrimidine + H(+) = thiamine phosphate + diphosphate [RHEA:22328]
  2-(2-carboxy-4-methylthiazol-5-yl)ethyl phosphate + 4-amino-2-methyl-5-(diphosphooxymethyl)pyrimidine + 2 H(+) = thiamine phosphate + CO2 + diphosphate [RHEA:47848]

Sub-pathway: thiamine diphosphate from thiamine phosphate
Step 1 of 1: thiamine-phosphate kinase (EC 2.7.4.16). Genes: thiL (SAMN06264941_0757, A0A1L9C5J2)
  thiamine phosphate + ATP = thiamine diphosphate + ADP [RHEA:15913]

Not placed at a step:
Member: tRNA uracil 4-sulfurtransferase (EC 2.8.1.4). Genes: thiI (SAMN06264941_1179, A0A1L9C319)
  [ThiI sulfur-carrier protein]-S-sulfanyl-L-cysteine + a uridine in tRNA + 2 reduced [2Fe-2S]-[ferredoxin] + ATP + H(+) = [ThiI sulfur-carrier protein]-L-cysteine + a 4-thiouridine in tRNA + 2 oxidized [2Fe-2S]-[ferredoxin] + AMP + diphosphate [RHEA:24176]
  [ThiS sulfur-carrier protein]-C-terminal Gly-Gly-AMP + S-sulfanyl-L-cysteinyl-[cysteine desulfurase] + AH2 = [ThiS sulfur-carrier protein]-C-terminal-Gly-aminoethanethioate + L-cysteinyl-[cysteine desulfurase] + A + AMP + 2 H(+) [RHEA:43340]
Member: phosphomethylpyrimidine synthase (EC 4.1.99.17). Genes: thiC (SAMN06264941_1374, A0A1L9C3I4)
  5-amino-1-(5-phospho-beta-D-ribosyl)imidazole + S-adenosyl-L-methionine = 4-amino-2-methyl-5-(phosphooxymethyl)pyrimidine + CO + 5'-deoxyadenosine + formate + L-methionine + 3 H(+) [RHEA:24840]
Member: sulfide-dependent adenosine diphosphate thiazole synthase (EC 2.4.2.59). Genes: thi4 (SAMN06264941_0781, A0A1L9C5Q6)
  hydrogen sulfide + glycine + NAD(+) = ADP-5-ethyl-4-methylthiazole-2-carboxylate + nicotinamide + 3 H2O + H(+) [RHEA:55704]
